Peptidoglycan biosynthesis in Streptomyces uncialis

Class: Cell wall biogenesis. Proteins placed by automatic annotation (unreviewed entries).

Member: D-alanine--D-alanine ligase (EC 6.3.2.4). Genes: ddl (AB852_29125, A0A1Q4V1B6)
  2 D-alanine + ATP = D-alanyl-D-alanine + ADP + phosphate + H(+) [RHEA:11224]
Member: UDP-N-acetylmuramate dehydrogenase (EC 1.3.1.98). Genes: murB (AB852_27100, A0A1Q4V269)
  UDP-N-acetyl-alpha-D-muramate + NADP(+) = UDP-N-acetyl-3-O-(1-carboxyvinyl)-alpha-D-glucosamine + NADPH + H(+) [RHEA:12248]
Member: UDP-N-acetylmuramoyl-L-alanine--D-glutamate ligase (EC 6.3.2.9). Genes: murD (AB852_21250, A0A1Q4V558)
  UDP-N-acetyl-alpha-D-muramoyl-L-alanine + D-glutamate + ATP = UDP-N-acetyl-alpha-D-muramoyl-L-alanyl-D-glutamate + ADP + phosphate + H(+) [RHEA:16429]
Member: UDP-N-acetylglucosamine 1-carboxyvinyltransferase (EC 2.5.1.7). Genes: murA (AB852_33085, A0A1Q4V098)
  phosphoenolpyruvate + UDP-N-acetyl-alpha-D-glucosamine = UDP-N-acetyl-3-O-(1-carboxyvinyl)-alpha-D-glucosamine + phosphate [RHEA:18681]
Member: UDP-N-acetylmuramate--L-alanine ligase (EC 6.3.2.8). Genes: murC (AB852_18195, A0A1Q4V6K4)
  UDP-N-acetyl-alpha-D-muramate + L-alanine + ATP = UDP-N-acetyl-alpha-D-muramoyl-L-alanine + ADP + phosphate + H(+) [RHEA:23372]
Member: UDP-N-acetylmuramoyl-tripeptide--D-alanyl-D-alanine ligase (EC 6.3.2.10). Genes: murF (AB852_21260, A0A1Q4V5D3)
  D-alanyl-D-alanine + UDP-N-acetyl-alpha-D-muramoyl-L-alanyl-gamma-D-glutamyl-meso-2,6-diaminopimelate + ATP = UDP-N-acetyl-alpha-D-muramoyl-L-alanyl-gamma-D-glutamyl-meso-2,6-diaminopimeloyl-D-alanyl-D-alanine + ADP + phosphate + H(+) [RHEA:28374]
Member: phospho-N-acetylmuramoyl-pentapeptide-transferase (EC 2.7.8.13). Genes: mraY (AB852_21255, A0A1Q4V585)
  UDP-N-acetyl-alpha-D-muramoyl-L-alanyl-gamma-D-glutamyl-meso-2,6-diaminopimeloyl-D-alanyl-D-alanine + di-trans,octa-cis-undecaprenyl phosphate = di-trans,octa-cis-undecaprenyl diphospho-N-acetyl-alpha-D-muramoyl-L-alanyl-D-glutamyl-meso-2,6-diaminopimeloyl-D-alanyl-D-alanine + UMP [RHEA:28386]
Member: undecaprenyldiphospho-muramoylpentapeptide beta-N-acetylglucosaminyltransferase (EC 2.4.1.227). Genes: murG (AB852_21240, A0A1Q4V5B0)
  di-trans,octa-cis-undecaprenyl diphospho-N-acetyl-alpha-D-muramoyl-L-alanyl-D-glutamyl-meso-2,6-diaminopimeloyl-D-alanyl-D-alanine + UDP-N-acetyl-alpha-D-glucosamine = di-trans,octa-cis-undecaprenyl diphospho-[N-acetyl-alpha-D-glucosaminyl-(1->4)]-N-acetyl-alpha-D-muramoyl-L-alanyl-D-glutamyl-meso-2,6-diaminopimeloyl-D-alanyl-D-alanine + UDP + H(+) [RHEA:31227]
Member: lipid II isoglutaminyl synthase (glutamine-hydrolyzing) (EC 6.3.5.13); glutaminase (EC 3.5.1.2). Genes: gatD (AB852_33855, A0A1Q4UYM1)
  beta-D-GlcNAc-(1->4)-Mur2Ac(oyl-L-Ala-gamma-D-Glu-L-Lys-D-Ala-D-Ala)-di-trans,octa-cis-undecaprenyl diphosphate + L-glutamine + ATP + H2O = beta-D-GlcNAc-(1->4)-Mur2Ac(oyl-L-Ala-D-isoglutaminyl-L-Lys-D-Ala-D-Ala)-di-trans,octa-cis-undecaprenyl diphosphate + L-glutamate + ADP + phosphate + H(+) [RHEA:57928]
  L-glutamine + H2O = L-glutamate + NH4(+) [RHEA:15889]
Member: lipid II isoglutaminyl synthase (glutamine-hydrolyzing) (EC 6.3.5.13). Genes: murT (AB852_33850, A0A1Q4UYH3)
  beta-D-GlcNAc-(1->4)-Mur2Ac(oyl-L-Ala-gamma-D-Glu-L-Lys-D-Ala-D-Ala)-di-trans,octa-cis-undecaprenyl diphosphate + L-glutamine + ATP + H2O = beta-D-GlcNAc-(1->4)-Mur2Ac(oyl-L-Ala-D-isoglutaminyl-L-Lys-D-Ala-D-Ala)-di-trans,octa-cis-undecaprenyl diphosphate + L-glutamate + ADP + phosphate + H(+) [RHEA:57928]
  beta-D-GlcNAc-(1->4)-Mur2Ac(oyl-L-Ala-gamma-D-Glu-L-Lys-D-Ala-D-Ala)-di-trans,octa-cis-undecaprenyl diphosphate + ATP = beta-D-GlcNAc-(1->4)-Mur2Ac(oyl-L-Ala-gamma-D-O-P-Glu-L-Lys-D-Ala-D-Ala)-di-trans,octa-cis-undecaprenyl diphosphate + ADP [RHEA:59488]
  beta-D-GlcNAc-(1->4)-Mur2Ac(oyl-L-Ala-gamma-D-O-P-Glu-L-Lys-D-Ala-D-Ala)-di-trans,octa-cis-undecaprenyl diphosphate + NH4(+) = beta-D-GlcNAc-(1->4)-Mur2Ac(oyl-L-Ala-D-isoglutaminyl-L-Lys-D-Ala-D-Ala)-di-trans,octa-cis-undecaprenyl diphosphate + phosphate + H(+) [RHEA:57932]
Other members. Genes: AB852_33500 (A0A1Q4UYE5), AB852_28140 (A0A1Q4V122), AB852_25380 (A0A1Q4V3D9), AB852_21600 (A0A1Q4V5H7), AB852_18810 (A0A1Q4V7E9), AB852_19505 (A0A1Q4V7G7), AB852_05685 (A0A1Q4VEE3), AB852_06395 (A0A1Q4VG40)
